Glycerol fermentation in Tulasnella calospora MUT 4182

Class: Polyol metabolism. Proteins placed by automatic annotation (unreviewed entries).

Sub-pathway: glycerone phosphate from glycerol (oxidative route)
Step 2 of 2: glycerone kinase (EC 2.7.1.29); triokinase (EC 2.7.1.28). Genes: M407DRAFT_30924 (A0A0C3PWL7), M407DRAFT_247057 (A0A0C3Q105)
  dihydroxyacetone + ATP = dihydroxyacetone phosphate + ADP + H(+) [RHEA:15773]
  D-glyceraldehyde + ATP = D-glyceraldehyde 3-phosphate + ADP + H(+) [RHEA:13941]
